Protoheme biosynthesis in Micromonospora radicis

Class: Porphyrin-containing compound metabolism. Proteins placed by automatic annotation (unreviewed entries).

Member: coproporphyrinogen III oxidase (coproporphyrin-forming) (EC 1.3.3.15). Genes: hemG (D2L64_04785, A0A418N193)
  coproporphyrinogen III + 3 O2 = coproporphyrin III + 3 H2O2 [RHEA:43436]
Member: coproporphyrin ferrochelatase (EC 4.99.1.9). Genes: cpfC (D2L64_06140, A0A418MYV0)
  Fe-coproporphyrin III + 2 H(+) = coproporphyrin III + Fe(2+) [RHEA:49572]
